Organism: Asanoa ishikariensis. Proteins placed by automatic annotation (unreviewed entries).

Sub-pathway: dUMP from dCTP
Step 1 of 1: dCTP deaminase (dUMP-forming) (EC 3.5.4.30). Genes: dcd (SAMN05421684_0037, A0A1H3KC23)
  dCTP + 2 H2O = dUMP + NH4(+) + diphosphate [RHEA:19205]

Sub-pathway: dUMP from dCTP (dUTP route)
Step 2 of 2: dUTP diphosphatase (EC 3.6.1.23). Genes: dut (SAMN05421684_4128, A0A1H3RR14)
  dUTP + H2O = dUMP + diphosphate + H(+) [RHEA:10248]

Pathway: dUMP biosynthesis (pyrimidine metabolism) in Asanoa ishikariensis.
